1,4-dihydroxy-2-naphthoate biosynthesis in Malikia granosa

Class: Quinol/quinone metabolism. Proteins placed by automatic annotation (unreviewed entries).

Sub-pathway: 1,4-dihydroxy-2-naphthoate from chorismate
Step 6 of 7: 1,4-dihydroxy-2-naphthoyl-CoA synthase (EC 4.1.3.36). Genes: badI (C6P64_11245, A0A2S9K3J8)
  2-succinylbenzoyl-CoA + H(+) = 1,4-dihydroxy-2-naphthoyl-CoA + H2O [RHEA:26562]
